A KEGG organism pathway
Organism: Trichoplusia ni (cabbage looper) (Eukaryotes > Animals > Insects > Lepidoptera)
Projected from a reference pathway through KEGG orthologs, so not all of it need apply to this organism.

Reaction sequence 1 (genes listed for only part of it):
1. 5-Phospho-alpha-D-ribose 1-diphosphate + L-Glutamine => 5-Phosphoribosylamine. 5-Phosphoribosylamine + Diphosphate + L-Glutamate <=> L-Glutamine + 5-Phospho-alpha-D-ribose 1-diphosphate + H2O (R01072, EC 2.4.2.14). Catalysed by amidophosphoribosyltransferase: 113494579.
2. 5-Phosphoribosylamine => 5'-Phosphoribosylglycinamide. ATP + 5-Phosphoribosylamine + Glycine <=> ADP + Orthophosphate + 5'-Phosphoribosylglycinamide (R04144, EC 6.3.4.13). Catalysed by phosphoribosylamine--glycine ligase / phosphoribosylglycinamide formyltransferase / phosphoribosylformylglycinamidine cyclo-ligase: Gart (113499068).
3. 5'-Phosphoribosylglycinamide => 5'-Phosphoribosyl-N-formylglycinamide. 10-Formyltetrahydrofolate + 5'-Phosphoribosylglycinamide <=> Tetrahydrofolate + 5'-Phosphoribosyl-N-formylglycinamide (R04325, EC 2.1.2.2). Catalysed by phosphoribosylamine--glycine ligase / phosphoribosylglycinamide formyltransferase / phosphoribosylformylglycinamidine cyclo-ligase: Gart.
4. 5'-Phosphoribosyl-N-formylglycinamide => 2-(Formamido)-N1-(5'-phosphoribosyl)acetamidine. ATP + 5'-Phosphoribosyl-N-formylglycinamide + L-Glutamine + H2O <=> ADP + Orthophosphate + 2-(Formamido)-N1-(5'-phosphoribosyl)acetamidine + L-Glutamate (R04463, EC 6.3.5.3). Catalysed by phosphoribosylformylglycinamidine synthase: Pfas (113502690), 113506886.
5. 2-(Formamido)-N1-(5'-phosphoribosyl)acetamidine => Aminoimidazole ribotide. ATP + 2-(Formamido)-N1-(5'-phosphoribosyl)acetamidine <=> ADP + Orthophosphate + Aminoimidazole ribotide (R04208, EC 6.3.3.1). Catalysed by phosphoribosylamine--glycine ligase / phosphoribosylglycinamide formyltransferase / phosphoribosylformylglycinamidine cyclo-ligase: Gart.
6. Aminoimidazole ribotide => 5-Carboxyamino-1-(5-phospho-D-ribosyl)imidazole. Reaction R07404. No gene is listed for this step.
7. 5-Carboxyamino-1-(5-phospho-D-ribosyl)imidazole <=> 1-(5-Phospho-D-ribosyl)-5-amino-4-imidazolecarboxylate. Reaction R07405. No gene is listed for this step.
* Alternative to steps 6-7: Aminoimidazole ribotide <=> 1-(5-Phospho-D-ribosyl)-5-amino-4-imidazolecarboxylate. 1-(5-Phospho-D-ribosyl)-5-amino-4-imidazolecarboxylate <=> Aminoimidazole ribotide + CO2 (R04209, EC 4.1.1.21). Catalysed by phosphoribosylaminoimidazole carboxylase / phosphoribosylaminoimidazole-succinocarboxamide synthase: Paics (113494584).
8. 1-(5-Phospho-D-ribosyl)-5-amino-4-imidazolecarboxylate <=> 1-(5'-Phosphoribosyl)-5-amino-4-(N-succinocarboxamide)-imidazole. ATP + 1-(5-Phospho-D-ribosyl)-5-amino-4-imidazolecarboxylate + L-Aspartate <=> ADP + Orthophosphate + 1-(5'-Phosphoribosyl)-5-amino-4-(N-succinocarboxamide)-imidazole (R04591, EC 6.3.2.6). Catalysed by phosphoribosylaminoimidazole carboxylase / phosphoribosylaminoimidazole-succinocarboxamide synthase: Paics.
9. 1-(5'-Phosphoribosyl)-5-amino-4-(N-succinocarboxamide)-imidazole <=> 1-(5'-Phosphoribosyl)-5-amino-4-imidazolecarboxamide. 1-(5'-Phosphoribosyl)-5-amino-4-(N-succinocarboxamide)-imidazole <=> Fumarate + 1-(5'-Phosphoribosyl)-5-amino-4-imidazolecarboxamide (R04559, EC 4.3.2.2). Catalysed by adenylosuccinate lyase: 113494722, Adsl (113494797).
10. 1-(5'-Phosphoribosyl)-5-amino-4-imidazolecarboxamide => 1-(5'-Phosphoribosyl)-5-formamido-4-imidazolecarboxamide. 10-Formyltetrahydrofolate + 1-(5'-Phosphoribosyl)-5-amino-4-imidazolecarboxamide <=> Tetrahydrofolate + 1-(5'-Phosphoribosyl)-5-formamido-4-imidazolecarboxamide (R04560, EC 2.1.2.3). Catalysed by phosphoribosylaminoimidazolecarboxamide formyltransferase / IMP cyclohydrolase: 113500437, 113500912.
11. 1-(5'-Phosphoribosyl)-5-formamido-4-imidazolecarboxamide <=> IMP. IMP + H2O <=> 1-(5'-Phosphoribosyl)-5-formamido-4-imidazolecarboxamide (R01127, EC 3.5.4.10). Catalysed by phosphoribosylaminoimidazolecarboxamide formyltransferase / IMP cyclohydrolase: 113500437, 113500912.

Reaction sequence 2:
1. AMP => IMP. AMP + H2O <=> IMP + Ammonia (R00181, EC 3.5.4.6). Catalysed by AMP deaminase: 113504794, 113504796, 113504797, 113504798.
2. IMP => Inosine. IMP + H2O <=> Inosine + Orthophosphate (R01126, EC 3.1.3.5). Catalysed by 5'-nucleotidase: 113494469, Nt5b (113497953).
3. From the substrate of step 1: AMP => Adenosine. AMP + H2O <=> Adenosine + Orthophosphate (R00183, EC 3.1.3.5). Catalysed by 5'-nucleotidase: 113494469, Nt5b.
4. Adenosine => Inosine. Adenosine + H2O <=> Inosine + Ammonia (R01560, EC 3.5.4.4). Catalysed by adenosine deaminase CECR1: 113493973, 113493983.
5. Inosine <=> Hypoxanthine. Inosine + Orthophosphate <=> Hypoxanthine + alpha-D-Ribose 1-phosphate (R01863, EC 2.4.2.1). Catalysed by purine-nucleoside phosphorylase: 113496055.
6. Hypoxanthine => Xanthine. Hypoxanthine + NAD+ + H2O <=> Xanthine + NADH + H+ (R01768, EC 1.17.1.4). Catalysed by xanthine dehydrogenase/oxidase: Xdh2 (113497333), ry (113497732), 113503713, 113503720, 113503722, 113503729, 113503763, Aox1 (113503779), 113503796, 113503838, 113503843, 113503874, 113503882, 113503884, 113503919, 113503921, 113503932, 113503934, 113503935, 113503936, 113503938, 113503973, 113506576. Alternatively: Hypoxanthine + Oxygen + H2O <=> Xanthine + Hydrogen peroxide (R01769, EC 1.17.3.2). Catalysed by xanthine dehydrogenase/oxidase: Xdh2, ry, 113503713, 113503720, 113503722, 113503729, 113503763, Aox1, 113503796, 113503838, 113503843, 113503874, 113503882, 113503884, 113503919, 113503921, 113503932, 113503934, 113503935, 113503936, 113503938, 113503973, 113506576.
7. Xanthine => Urate. Xanthine + NAD+ + H2O <=> Urate + NADH + H+ (R02103, EC 1.17.1.4). Catalysed by xanthine dehydrogenase/oxidase: Xdh2, ry, 113503713, 113503720, 113503722, 113503729, 113503763, Aox1, 113503796, 113503838, 113503843, 113503874, 113503882, 113503884, 113503919, 113503921, 113503932, 113503934, 113503935, 113503936, 113503938, 113503973, 113506576. Alternatively: Xanthine + H2O + Oxygen <=> Urate + Hydrogen peroxide (R02107, EC 1.17.3.2). Catalysed by xanthine dehydrogenase/oxidase: Xdh2, ry, 113503713, 113503720, 113503722, 113503729, 113503763, Aox1, 113503796, 113503838, 113503843, 113503874, 113503882, 113503884, 113503919, 113503921, 113503932, 113503934, 113503935, 113503936, 113503938, 113503973, 113506576.

Reaction sequence 3:
1. Xanthine => Urate. Reaction R02103 (Xdh2, ry, 113503713, 113503720, 113503722, 113503729, 113503763, Aox1, 113503796, 113503838, 113503843, 113503874, 113503882, 113503884, 113503919, 113503921, 113503932, 113503934, 113503935, 113503936, 113503938, 113503973, 113506576), as in step 7 of reaction sequence 2. Alternatively: Reaction R02107 (Xdh2, ry, 113503713, 113503720, 113503722, 113503729, 113503763, Aox1, 113503796, 113503838, 113503843, 113503874, 113503882, 113503884, 113503919, 113503921, 113503932, 113503934, 113503935, 113503936, 113503938, 113503973, 113506576), as in step 7 of reaction sequence 2.
2. Urate => 5-Hydroxyisourate. Urate + Oxygen + H2O <=> 5-Hydroxyisourate + Hydrogen peroxide (R02106, EC 1.7.3.3). Catalysed by urate oxidase: Uro (113501006).
3. 5-Hydroxyisourate => 5-Hydroxy-2-oxo-4-ureido-2,5-dihydro-1H-imidazole-5-carboxylate. 5-Hydroxyisourate + H2O <=> 5-Hydroxy-2-oxo-4-ureido-2,5-dihydro-1H-imidazole-5-carboxylate (R06601, EC 3.5.2.17). Catalysed by 5-hydroxyisourate hydrolase: 113499214.
4. 5-Hydroxy-2-oxo-4-ureido-2,5-dihydro-1H-imidazole-5-carboxylate => (S)-Allantoin. 5-Hydroxy-2-oxo-4-ureido-2,5-dihydro-1H-imidazole-5-carboxylate <=> (S)-Allantoin + CO2 (R06604, EC 4.1.1.97). Catalysed by 2-oxo-4-hydroxy-4-carboxy-5-ureidoimidazoline decarboxylase: 113508411.
5. (S)-Allantoin <=> Allantoate. (S)-Allantoin + H2O <=> Allantoate (R02425, EC 3.5.2.5). Catalysed by allantoinase: 113504412, 113504579.
6. Allantoate <=> Urea. Allantoate + H2O <=> (S)-Ureidoglycolate + Urea (R02422, EC 3.5.3.4). Catalysed by allantoicase: 113500685, 113500718.

Reaction sequence 4:
1. IMP => N6-(1,2-Dicarboxyethyl)-AMP. GTP + IMP + L-Aspartate <=> GDP + Orthophosphate + N6-(1,2-Dicarboxyethyl)-AMP (R01135, EC 6.3.4.4). Catalysed by adenylosuccinate synthase: Adss (113504856), 113507969.
2. N6-(1,2-Dicarboxyethyl)-AMP => AMP. N6-(1,2-Dicarboxyethyl)-AMP <=> Fumarate + AMP (R01083, EC 4.3.2.2). Catalysed by adenylosuccinate lyase: 113494722, Adsl.
3. AMP <=> ADP. ATP + AMP <=> 2 ADP (R00127, EC 2.7.4.3). Catalysed by adenylate kinase: 113494619, 113494966, Ak2 (113496813), 113501153, 113501154; adenylate kinase: Ak6 (113501798); adenylate/nucleoside-diphosphate kinase: 113494040, 113504456. Alternatively: Nucleoside triphosphate + AMP <=> NDP + ADP (R00333, EC 2.7.4.10). Catalysed by nucleoside-triphosphate--adenylate kinase: Ak3 (113492761).
4. ADP <=> ATP. ATP + NDP <=> ADP + Nucleoside triphosphate (R00331, EC 2.7.4.6). Catalysed by nucleoside-diphosphate kinase: awd (113492544), nmdyn-D7 (113501778), 113501779, 113503867; adenylate/nucleoside-diphosphate kinase: 113494040, 113504456.

Reaction sequence 5:
1. IMP => Xanthosine 5'-phosphate. IMP + NAD+ + H2O <=> Xanthosine 5'-phosphate + NADH + H+ (R01130, EC 1.1.1.205). Catalysed by IMP dehydrogenase: ras (113508532).
2. Xanthosine 5'-phosphate => GMP. ATP + Xanthosine 5'-phosphate + Ammonia <=> AMP + Diphosphate + GMP (R01230, EC 6.3.5.2). Catalysed by GMP synthase (glutamine-hydrolysing): bur (113499351). Alternatively: ATP + Xanthosine 5'-phosphate + L-Glutamine + H2O <=> AMP + Diphosphate + GMP + L-Glutamate (R01231, EC 6.3.5.2). Catalysed by GMP synthase (glutamine-hydrolysing): bur.
3. GMP <=> GDP. ATP + GMP <=> ADP + GDP (R00332, EC 2.7.4.8). Catalysed by guanylate kinase: 113496570.
4. GDP <=> GTP. ATP + GDP <=> ADP + GTP (R00330, EC 2.7.4.6). Catalysed by nucleoside-diphosphate kinase: awd, nmdyn-D7, 113501779, 113503867; adenylate/nucleoside-diphosphate kinase: 113494040, 113504456.

Reaction sequence 6:
1. GMP => Guanosine. GMP + H2O <=> Guanosine + Orthophosphate (R01227, EC 3.1.3.5). Catalysed by 5'-nucleotidase: 113494469, Nt5b.
2. Guanosine <=> Guanine. Guanosine + Orthophosphate <=> Guanine + alpha-D-Ribose 1-phosphate (R02147, EC 2.4.2.1). Catalysed by purine-nucleoside phosphorylase: 113496055.
3. Guanine => Xanthine. Guanine + H2O <=> Xanthine + Ammonia (R01676, EC 3.5.4.3). Catalysed by guanine deaminase: DhpD (113499175), 113499305.
4. Xanthine => Urate. Reaction R02103 (Xdh2, ry, 113503713, 113503720, 113503722, 113503729, 113503763, Aox1, 113503796, 113503838, 113503843, 113503874, 113503882, 113503884, 113503919, 113503921, 113503932, 113503934, 113503935, 113503936, 113503938, 113503973, 113506576), as in step 7 of reaction sequence 2. Alternatively: Reaction R02107 (Xdh2, ry, 113503713, 113503720, 113503722, 113503729, 113503763, Aox1, 113503796, 113503838, 113503843, 113503874, 113503882, 113503884, 113503919, 113503921, 113503932, 113503934, 113503935, 113503936, 113503938, 113503973, 113506576), as in step 7 of reaction sequence 2.

Reaction sequence 7:
1. ADP => dADP. dADP + Thioredoxin disulfide + H2O <=> Thioredoxin + ADP (R02017, EC 1.17.4.1). Catalysed by ribonucleoside-diphosphate reductase subunit M1: RnrL (113497121); ribonucleoside-diphosphate reductase subunit M2: RnrS (113496347).
2. dADP <=> dATP. ATP + dADP <=> ADP + dATP (R01137, EC 2.7.4.6). Catalysed by nucleoside-diphosphate kinase: awd, nmdyn-D7, 113501779, 113503867; adenylate/nucleoside-diphosphate kinase: 113494040, 113504456.
3. New starting compound: GDP => dGDP. dGDP + Thioredoxin disulfide + H2O <=> GDP + Thioredoxin (R02019, EC 1.17.4.1). Catalysed by ribonucleoside-diphosphate reductase subunit M1: RnrL; ribonucleoside-diphosphate reductase subunit M2: RnrS.
4. dGDP <=> dGTP. ATP + dGDP <=> ADP + dGTP (R01857, EC 2.7.4.6). Catalysed by nucleoside-diphosphate kinase: awd, nmdyn-D7, 113501779, 113503867; adenylate/nucleoside-diphosphate kinase: 113494040, 113504456.
5. New starting compound: CDP => dCDP. dCDP + Thioredoxin disulfide + H2O <=> Thioredoxin + CDP (R02024, EC 1.17.4.1). Catalysed by ribonucleoside-diphosphate reductase subunit M1: RnrL; ribonucleoside-diphosphate reductase subunit M2: RnrS.
6. dCDP => dCTP. ATP + dCDP <=> ADP + dCTP (R02326, EC 2.7.4.6). Catalysed by nucleoside-diphosphate kinase: awd, nmdyn-D7, 113501779, 113503867; adenylate/nucleoside-diphosphate kinase: 113494040, 113504456.
7. New starting compound: UDP => dUDP. dUDP + Thioredoxin disulfide + H2O <=> Thioredoxin + UDP (R02018, EC 1.17.4.1). Catalysed by ribonucleoside-diphosphate reductase subunit M1: RnrL; ribonucleoside-diphosphate reductase subunit M2: RnrS.
8. dUDP => dUTP. ATP + dUDP <=> ADP + dUTP (R02331, EC 2.7.4.6). Catalysed by nucleoside-diphosphate kinase: awd, nmdyn-D7, 113501779, 113503867; adenylate/nucleoside-diphosphate kinase: 113494040, 113504456.

Further reactions:
* D-Ribose 5-phosphate => 5-Phospho-alpha-D-ribose 1-diphosphate. ATP + D-Ribose 5-phosphate <=> AMP + 5-Phospho-alpha-D-ribose 1-diphosphate (R01049, EC 2.7.6.1). Catalysed by ribose-phosphate pyrophosphokinase: Prps (113493828), 113503308.
* 1-(5'-Phosphoribosyl)-5-amino-4-imidazolecarboxamide <=> 5-Amino-4-imidazolecarboxyamide. 1-(5'-Phosphoribosyl)-5-amino-4-imidazolecarboxamide + Diphosphate <=> 5-Amino-4-imidazolecarboxyamide + 5-Phospho-alpha-D-ribose 1-diphosphate (R04378, EC 2.4.2.7). Catalysed by adenine phosphoribosyltransferase: Aprt (113495849).
* Adenine <=> Deoxyadenosine. Deoxyadenosine + Orthophosphate <=> Adenine + 2-Deoxy-D-ribose 1-phosphate (R02557, EC 2.4.2.1). Catalysed by purine-nucleoside phosphorylase: 113496055.
* Deoxyadenosine => dAMP. ATP + Deoxyadenosine <=> ADP + dAMP (R02089, EC 2.7.1.145). Catalysed by deoxynucleoside kinase: 113494794, 113496714.
* dAMP <=> dADP. ATP + dAMP <=> ADP + dADP (R01547, EC 2.7.4.3). Catalysed by adenylate kinase: 113494619, 113494966, Ak2, 113501153, 113501154; adenylate kinase: Ak6; adenylate/nucleoside-diphosphate kinase: 113494040, 113504456.
* dAMP <=> Deoxyadenosine. dAMP + H2O <=> Deoxyadenosine + Orthophosphate (R02088, EC 3.1.3.5, 3.1.3.89). Catalysed by 5'-nucleotidase: 113494469, Nt5b; 5'-deoxynucleotidase: 113501642.
* Deoxyadenosine => Deoxyinosine. Deoxyadenosine + H2O <=> Deoxyinosine + Ammonia (R02556, EC 3.5.4.4). Catalysed by adenosine deaminase CECR1: 113493973, 113493983.
* Deoxyinosine <=> Hypoxanthine. Deoxyinosine + Orthophosphate <=> Hypoxanthine + 2-Deoxy-D-ribose 1-phosphate (R02748, EC 2.4.2.1). Catalysed by purine-nucleoside phosphorylase: 113496055.
* Adenine => 8-Hydroxyadenine. Adenine + NAD+ + H2O <=> 8-Hydroxyadenine + NADH + H+ (R12987, EC 1.17.1.4). Catalysed by xanthine dehydrogenase/oxidase: Xdh2, ry, 113503713, 113503720, 113503722, 113503729, 113503763, Aox1, 113503796, 113503838, 113503843, 113503874, 113503882, 113503884, 113503919, 113503921, 113503932, 113503934, 113503935, 113503936, 113503938, 113503973, 113506576.
* 8-Hydroxyadenine => 2,8-Dihydroxyadenine. 8-Hydroxyadenine + NAD+ + H2O <=> 2,8-Dihydroxyadenine + NADH + H+ (R12988, EC 1.17.1.4). Catalysed by xanthine dehydrogenase/oxidase: Xdh2, ry, 113503713, 113503720, 113503722, 113503729, 113503763, Aox1, 113503796, 113503838, 113503843, 113503874, 113503882, 113503884, 113503919, 113503921, 113503932, 113503934, 113503935, 113503936, 113503938, 113503973, 113506576.
* 8-Hydroxyadenine => 2,8-Dihydroxyadenine. 8-Hydroxyadenine + H2O + Oxygen <=> 2,8-Dihydroxyadenine + Hydrogen peroxide (R12990, EC 1.17.3.2). Catalysed by xanthine dehydrogenase/oxidase: Xdh2, ry, 113503713, 113503720, 113503722, 113503729, 113503763, Aox1, 113503796, 113503838, 113503843, 113503874, 113503882, 113503884, 113503919, 113503921, 113503932, 113503934, 113503935, 113503936, 113503938, 113503973, 113506576.
* Adenine => 8-Hydroxyadenine. Adenine + H2O + Oxygen <=> 8-Hydroxyadenine + Hydrogen peroxide (R12989, EC 1.17.3.2). Catalysed by xanthine dehydrogenase/oxidase: Xdh2, ry, 113503713, 113503720, 113503722, 113503729, 113503763, Aox1, 113503796, 113503838, 113503843, 113503874, 113503882, 113503884, 113503919, 113503921, 113503932, 113503934, 113503935, 113503936, 113503938, 113503973, 113506576.
* AMP <=> Adenine. AMP + Diphosphate <=> Adenine + 5-Phospho-alpha-D-ribose 1-diphosphate (R00190, EC 2.4.2.7). Catalysed by adenine phosphoribosyltransferase: Aprt.
* Adenosine <=> AMP. ATP + Adenosine <=> ADP + AMP (R00185, EC 2.7.1.20). Catalysed by adenosine kinase: Adk2 (113503681).
* Adenosine <=> Adenine. Adenosine + Orthophosphate <=> Adenine + alpha-D-Ribose 1-phosphate (R01561, EC 2.4.2.1). Catalysed by purine-nucleoside phosphorylase: 113496055.
* Xanthosine 5'-phosphate => Xanthosine. Xanthosine 5'-phosphate + H2O <=> Xanthosine + Orthophosphate (R02719, EC 3.1.3.5). Catalysed by 5'-nucleotidase: 113494469, Nt5b.
* Xanthosine <=> Xanthine. Xanthosine + Orthophosphate <=> Xanthine + alpha-D-Ribose 1-phosphate (R02297, EC 2.4.2.1). Catalysed by purine-nucleoside phosphorylase: 113496055.
* P1,P4-Bis(5'-adenosyl)tetraphosphate => ATP. P1,P4-Bis(5'-adenosyl)tetraphosphate + H2O <=> ATP + AMP (R00184, EC 3.6.1.17). Catalysed by bis(5'-nucleosidyl)-tetraphosphatase: Apf (113505248).
* ATP => ADP. ATP + H2O <=> ADP + Orthophosphate (R00086, EC 3.6.1.15). Catalysed by nucleoside-triphosphatase: 113492185.
* ATP => 3',5'-Cyclic AMP. ATP <=> 3',5'-Cyclic AMP + Diphosphate (R00089, EC 4.6.1.1). Catalysed by adenylate cyclase: 113496915; adenylate cyclase 1: 113501500; adenylate cyclase 2: 113497935; adenylate cyclase 3: Ac3 (113501246); adenylate cyclase 8: 113492944, 113492945; adenylate cyclase 9: Ac13E (113507970); adenylate cyclase 10: 113504969.
* 3',5'-Cyclic AMP => AMP. 3',5'-Cyclic AMP + H2O <=> AMP (R00191, EC 3.1.4.17, 3.1.4.53). Catalysed by cAMP-specific phosphodiesterase 4: dnc (113495462); dual 3',5'-cyclic-AMP and -GMP phosphodiesterase 11: Pde11 (113491895); calcium/calmodulin-dependent 3',5'-cyclic nucleotide phosphodiesterase: Pde1c (113493155); cGMP-dependent 3',5'-cyclic phosphodiesterase: 113497186; high affinity cAMP-specific 3',5'-cyclic phosphodiesterase 7: 113504323; high affinity cAMP-specific and IBMX-insensitive 3',5'-cyclic phosphodiesterase 8: Pde8 (113504804); cAMP and cAMP-inhibited cGMP 3',5'-cyclic phosphodiesterase 10: 113499872.
* GMP => IMP. IMP + Ammonia + NADP+ <=> GMP + NADPH + H+ (R01134, EC 1.7.1.7). Catalysed by GMP reductase: 113494314.
* GDP => GMP. GDP + H2O <=> GMP + Orthophosphate (R00328, EC 3.6.1.6). Catalysed by ectonucleoside triphosphate diphosphohydrolase 5/6: NTPase (113503203); soluble calcium-activated nucleotidase 1: 113494755.
* dGTP => dGMP. dGTP + H2O <=> dGMP + Diphosphate (R01855, EC 3.6.1.-). Catalysed by XTP/dITP diphosphohydrolase: 113501491.
* dGMP <=> Deoxyguanosine. dGMP + H2O <=> Deoxyguanosine + Orthophosphate (R01968, EC 3.1.3.5, 3.1.3.89). Catalysed by 5'-nucleotidase: 113494469, Nt5b; 5'-deoxynucleotidase: 113501642.
* Deoxyguanosine <=> dGMP. ATP + Deoxyguanosine <=> ADP + dGMP (R01967, EC 2.7.1.145). Catalysed by deoxynucleoside kinase: 113494794, 113496714.
* dGMP <=> dGDP. ATP + dGMP <=> ADP + dGDP (R02090, EC 2.7.4.8). Catalysed by guanylate kinase: 113496570.
* N6-Succino-2-amino-2'-deoxyadenylate => dZMP. N6-Succino-2-amino-2'-deoxyadenylate <=> dZMP + Fumarate (R12851, EC 4.3.2.2). Catalysed by adenylosuccinate lyase: 113494722, Adsl.
* dZMP => dZDP. dZMP + ATP <=> dZDP + ADP (R12852, EC 2.7.4.8). Catalysed by guanylate kinase: 113496570.
* dZDP => dZTP. dZDP + ATP <=> dZTP + ADP (R12853, EC 2.7.4.6). Catalysed by nucleoside-diphosphate kinase: awd, nmdyn-D7, 113501779, 113503867.
* Deoxyguanosine <=> Guanine. Deoxyguanosine + Orthophosphate <=> Guanine + 2-Deoxy-D-ribose 1-phosphate (R01969, EC 2.4.2.1). Catalysed by purine-nucleoside phosphorylase: 113496055.
* Guanosine 3'-diphosphate 5'-triphosphate <=> Guanosine 3',5'-bis(diphosphate). Guanosine 3'-diphosphate 5'-triphosphate + H2O <=> Guanosine 3',5'-bis(diphosphate) + Orthophosphate (R03409, EC 3.6.1.11). Catalysed by exopolyphosphatase: pn (113491632).
* GTP => 3',5'-Cyclic GMP. GTP <=> 3',5'-Cyclic GMP + Diphosphate (R00434, EC 4.6.1.1, 4.6.1.2). Catalysed by adenylate cyclase: 113496915; guanylate cyclase, other: 113492203, Gyc88E (113494809), 113496942, 113504622, 113507785; adenylate cyclase 1: 113501500; adenylate cyclase 2: 113497935; adenylate cyclase 3: Ac3; adenylate cyclase 8: 113492944, 113492945; adenylate cyclase 9: Ac13E; adenylate cyclase 10: 113504969; guanylate cyclase soluble subunit alpha: Gycalpha99B (113500001); guanylate cyclase soluble subunit beta: Gycbeta100B (113500121); guanylate cyclase 2F: 113493093; atrial natriuretic peptide receptor 1: Gcy (113499262), 113505438.
* 3',5'-Cyclic GMP => GMP. 3',5'-Cyclic GMP + H2O <=> GMP (R01234, EC 3.1.4.17, 3.1.4.35). Catalysed by dual 3',5'-cyclic-AMP and -GMP phosphodiesterase 11: Pde11; calcium/calmodulin-dependent 3',5'-cyclic nucleotide phosphodiesterase: Pde1c; retinal rod rhodopsin-sensitive cGMP 3',5'-cyclic phosphodiesterase subunit delta: PrBP (113507670); cGMP-specific 3',5'-cyclic phosphodiesterase, invertebrate: 113491692; cGMP-dependent 3',5'-cyclic phosphodiesterase: 113497186; cAMP and cAMP-inhibited cGMP 3',5'-cyclic phosphodiesterase 10: 113499872.
* GTP => P1,P4-Bis(5'-guanosyl) tetraphosphate. P1,P4-Bis(5'-guanosyl) tetraphosphate + H2O <=> GTP + GMP (R01232, EC 3.6.1.17). Catalysed by bis(5'-nucleosidyl)-tetraphosphatase: Apf.
* IDP <=> ITP. ATP + IDP <=> ADP + ITP (R00722, EC 2.7.4.6). Catalysed by nucleoside-diphosphate kinase: awd, nmdyn-D7, 113501779, 113503867; adenylate/nucleoside-diphosphate kinase: 113494040, 113504456.
* ITP => IMP. ITP + H2O <=> IMP + Diphosphate (R00720, EC 3.6.1.66). Catalysed by XTP/dITP diphosphohydrolase: 113501491.
* IDP => IMP. IDP + H2O <=> IMP + Orthophosphate (R00961, EC 3.6.1.6). Catalysed by ectonucleoside triphosphate diphosphohydrolase 5/6: NTPase; soluble calcium-activated nucleotidase 1: 113494755.
* ADP-ribose => D-Ribose 5-phosphate. ADP-ribose + H2O <=> AMP + D-Ribose 5-phosphate (R01054, EC 3.6.1.13). Catalysed by ADP-ribose diphosphatase: 113498801.
* alpha-D-Ribose 1-phosphate <=> D-Ribose 5-phosphate (R01057, EC 5.4.2.2, 5.4.2.7). Catalysed by phosphoglucomutase: Pgm1 (113503659); phosphoglucomutase / phosphopentomutase: Pgm2a (113497187).
* P1,P4-Bis(5'-xanthosyl) tetraphosphate => XTP. P1,P4-Bis(5'-xanthosyl) tetraphosphate + H2O <=> XTP + Xanthosine 5'-phosphate (R02805, EC 3.6.1.17). Catalysed by bis(5'-nucleosidyl)-tetraphosphatase: Apf.
* XTP => Xanthosine 5'-phosphate. XTP + H2O <=> Xanthosine 5'-phosphate + Diphosphate (R02720, EC 3.6.1.66). Catalysed by XTP/dITP diphosphohydrolase: 113501491.
* dIDP <=> dITP. ATP + dIDP <=> ADP + dITP (R03530, EC 2.7.4.6). Catalysed by nucleoside-diphosphate kinase: awd, nmdyn-D7, 113501779, 113503867; adenylate/nucleoside-diphosphate kinase: 113494040, 113504456.
* dITP => 2'-Deoxyinosine 5'-phosphate. dITP + H2O <=> 2'-Deoxyinosine 5'-phosphate + Diphosphate (R03531, EC 3.6.1.66). Catalysed by XTP/dITP diphosphohydrolase: 113501491.
* Sulfate => Adenylyl sulfate. ATP + Sulfate <=> Diphosphate + Adenylyl sulfate (R00529, EC 2.7.7.4). Catalysed by 3'-phosphoadenosine 5'-phosphosulfate synthase: Papss (113502400).
* Adenylyl sulfate => 3'-Phosphoadenylyl sulfate. ATP + Adenylyl sulfate <=> ADP + 3'-Phosphoadenylyl sulfate (R00509, EC 2.7.1.25). Catalysed by 3'-phosphoadenosine 5'-phosphosulfate synthase: Papss.

This pathway is Purine metabolism - Trichoplusia ni (cabbage looper).
KEGG pathway tnl00230
Class: Metabolism > Nucleotide metabolism

Modules complete in this genome:
* De novo purine biosynthesis, PRPP + glutamine => IMP (M00048)
* Adenine ribonucleotide biosynthesis, IMP => ADP,ATP (M00049)
* Guanine ribonucleotide biosynthesis, IMP => GDP,GTP (M00050)
* Deoxyribonucleotide biosynthesis, ADP/GDP/CDP/UDP => dATP/dGTP/dCTP/dUTP (M00053)
* PRPP biosynthesis, ribose-5P => PRPP (M00005)
* Purine degradation, xanthine => urea (M00546)
* Guanine ribonucleotide degradation, GMP => Urate (M00959)
* Adenine ribonucleotide degradation, AMP => Urate (M00958)
